Isopentenyl diphosphate biosynthesis via DXP pathway in Lacunisphaera limnophila

Class: Isoprenoid biosynthesis. Proteins placed by automatic annotation (unreviewed entries).

Sub-pathway: isopentenyl diphosphate from 1-deoxy-D-xylulose 5-phosphate
Step 1 of 6: 1-deoxy-D-xylulose-5-phosphate reductoisomerase (EC 1.1.1.267). Genes: dxr (Verru16b_03582, A0A1D8B008)
  2-C-methyl-D-erythritol 4-phosphate + NADP(+) = 1-deoxy-D-xylulose 5-phosphate + NADPH + H(+) [RHEA:13717]
Step 3 of 6: 4-(cytidine 5'-diphospho)-2-C-methyl-D-erythritol kinase (EC 2.7.1.148). Genes: ispE (Verru16b_01965, A0A1D8AVK5)
  4-CDP-2-C-methyl-D-erythritol + ATP = 4-CDP-2-C-methyl-D-erythritol 2-phosphate + ADP + H(+) [RHEA:18437]
Step 4 of 6: 2-C-methyl-D-erythritol 2,4-cyclodiphosphate synthase (EC 4.6.1.12). Genes: ispF (Verru16b_01962, A0A1D8AVI6)
  4-CDP-2-C-methyl-D-erythritol 2-phosphate = 2-C-methyl-D-erythritol 2,4-cyclic diphosphate + CMP [RHEA:23864]
Step 5 of 6: (E)-4-hydroxy-3-methylbut-2-enyl-diphosphate synthase (flavodoxin) (EC 1.17.7.3); (E)-4-hydroxy-3-methylbut-2-enyl-diphosphate synthase (ferredoxin) (EC 1.17.7.1). Genes: ispG (Verru16b_03584, A0A1D8B010)
  (2E)-4-hydroxy-3-methylbut-2-enyl diphosphate + oxidized [flavodoxin] + H2O + 2 H(+) = 2-C-methyl-D-erythritol 2,4-cyclic diphosphate + reduced [flavodoxin] [RHEA:43604]
  (2E)-4-hydroxy-3-methylbut-2-enyl diphosphate + 2 oxidized [2Fe-2S]-[ferredoxin] + H2O = 2-C-methyl-D-erythritol 2,4-cyclic diphosphate + 2 reduced [2Fe-2S]-[ferredoxin] + H(+) [RHEA:26119]
